Organism: Pontibacter korlensis X14-1T, genome GCF_000973725.1 (Bacteroidota); 1 of 7 orthologous groups of one pathway present.

- DotG, Type IVB secretion/DNA transfer system protein DotG/IcmE, contains pentapeptide repeats (COG1357): PKOR_RS06240 (WP_046309751.1, 189 aa)
Not found in this genome: DotC (COG6034), DotD (COG6035), DotE (COG6036), DotF (COG6037), DotH (COG6038), DotN (COG6039)

Pathway or system: Type IVB secretion/DNA transfer system.
